UDP-alpha-D-glucuronate biosynthesis in Rhizobium album

Class: Nucleotide-sugar biosynthesis. Proteins placed by automatic annotation (unreviewed entries).

Sub-pathway: UDP-alpha-D-glucuronate from UDP-alpha-D-glucose
Step 1 of 1: UDP-glucose 6-dehydrogenase (EC 1.1.1.22). Genes: DEM27_05480 (A0A2U2DUW5)
  UDP-alpha-D-glucose + 2 NAD(+) + H2O = UDP-alpha-D-glucuronate + 2 NADH + 3 H(+) [RHEA:23596]
